Cellulose degradation in Tuber aestivum

Class: Glycan metabolism. Proteins placed by automatic annotation (unreviewed entries).

Other members. Genes: GSTUAT00008519001 (A0A292PKV5), GSTUAT00006691001 (A0A292PR04), GSTUAT00000323001 (A0A292QA44)
